Protein processing in endoplasmic reticulum - Chitinophaga pendula
KEGG pathway chf04141
Organism: Chitinophaga pendula (Prokaryotes > Bacteria > Bacteroidota > Chitinophaga)
Genes are placed on KEGG's reference pathway by orthology. The organism may not use every step.
Only part of this genome's gene assignments is listed here.
Class: Genetic Information Processing > Folding, sorting and degradation

Genes:
- htpG (KTO58_00095): molecular chaperone HtpG [K04079]
